A KEGG organism pathway
Organism: Mycolicibacter virginiensis (Prokaryotes > Bacteria > Actinomycetota > Mycolicibacter)
Projected from a reference pathway through KEGG orthologs, so not all of it need apply to this organism.

## Reaction sequence 1
1. Sulfate <=> Adenylyl sulfate. ATP + Sulfate <=> Diphosphate + Adenylyl sulfate (R00529, EC 2.7.7.4). Catalysed by bifunctional enzyme CysN/CysC: cysC (MJO54_07100); sulfate adenylyltransferase subunit 2: cysD (MJO54_07095).
2. Adenylyl sulfate => 3'-Phosphoadenylyl sulfate. ATP + Adenylyl sulfate <=> ADP + 3'-Phosphoadenylyl sulfate (R00509, EC 2.7.1.25). Catalysed by bifunctional enzyme CysN/CysC: cysC.
3. 3'-Phosphoadenylyl sulfate => Sulfite. Thioredoxin + 3'-Phosphoadenylyl sulfate <=> Thioredoxin disulfide + Sulfite + Adenosine 3',5'-bisphosphate (R02021, EC 1.8.4.8). Catalysed by phosphoadenosine phosphosulfate reductase: MJO54_08390.
4. Sulfite <=> Hydrogen sulfide. Hydrogen sulfide + 3 NADP+ + 3 H2O <=> Sulfite + 3 NADPH + 3 H+ (R00858, EC 1.8.1.2). Catalysed by sulfite reductase (NADPH) flavoprotein alpha-component: MJO54_08375, MJO54_20940. Alternatively: Hydrogen sulfide + 6 Oxidized ferredoxin + 3 H2O <=> Sulfite + 6 Reduced ferredoxin + 6 H+ (R00859, EC 1.8.7.1). Catalysed by sulfite reductase (ferredoxin): MJO54_08395.

## Reaction sequence 2
1. L-Serine => O-Acetyl-L-serine. L-Serine + Acetyl-CoA <=> O-Acetyl-L-serine + CoA (R00586, EC 2.3.1.30). Catalysed by serine O-acetyltransferase: cysE (MJO54_21370).
2. O-Acetyl-L-serine + Hydrogen sulfide => L-Cysteine. O-Acetyl-L-serine + Hydrogen sulfide <=> L-Cysteine + Acetate (R00897, EC 2.5.1.47). Catalysed by cysteine synthase: cysK (MJO54_21365), MJO54_21555.

## Further reactions
  Thiosulfate => Tetrathionate. 2 Thiosulfate + Decylubiquinone <=> Tetrathionate + Decylubiquinol (R07177, EC 1.8.5.2). Catalysed by thiosulfate dehydrogenase (quinone): MJO54_01325.
  3'-Phosphoadenylyl sulfate => Adenylyl sulfate. 3'-Phosphoadenylyl sulfate + H2O <=> Adenylyl sulfate + Orthophosphate (R00508, EC 3.1.3.7). Catalysed by 3'(2'), 5'-bisphosphate nucleotidase: MJO54_07105, MJO54_10110; bifunctional oligoribonuclease and PAP phosphatase NrnA: MJO54_14630.
  O-Succinyl-L-homoserine + Hydrogen sulfide => Succinate + L-Homocysteine. O-Succinyl-L-homoserine + Hydrogen sulfide <=> L-Homocysteine + Succinate (R01288, EC 2.5.1.48, 2.5.1.-). Catalysed by cystathionine gamma-synthase: MJO54_05875; O-succinylhomoserine sulfhydrylase: MJO54_01905.
  Methanethiol => Dimethyl sulfide. S-Adenosyl-L-methionine + Methanethiol <=> S-Adenosyl-L-homocysteine + Dimethyl sulfide (R11546, EC 2.1.1.334). Catalysed by methanethiol S-methyltransferase: MJO54_08885.
  Thiosulfate => Sulfite. Thiosulfate + Cyanide ion <=> Sulfite + Thiocyanate (R01931, EC 2.8.1.1). Catalysed by thiosulfate/3-mercaptopyruvate sulfurtransferase: MJO54_08640, MJO54_17220, MJO54_19955.
  L-Homoserine => O-Succinyl-L-homoserine. Succinyl-CoA + L-Homoserine <=> CoA + O-Succinyl-L-homoserine (R01777, EC 2.3.1.46). Catalysed by homoserine O-acetyltransferase/O-succinyltransferase: MJO54_18090.
  Alkanesulfonate => Sulfite. Alkanesulfonate + Reduced FMN + Oxygen <=> Aldehyde + FMN + Sulfite + H2O (R07210, EC 1.14.14.5). Catalysed by FMN reductase: MJO54_01080.
  Methanesulfonic acid => Sulfite. Methanesulfonic acid + Reduced FMN + Oxygen <=> FMN + Sulfite + H2O + Formaldehyde (R10206, EC 1.14.14.34, 1.14.14.5). Catalysed by FMN reductase: MJO54_01080.

## Other genes on the map
  cysW (MJO54_04990): sulfate ABC transporter permease subunit CysW [K02047]
  cysT (MJO54_04995): sulfate ABC transporter permease subunit CysT [K02046]
  MJO54_08355: extracellular solute-binding protein [K23163]
  cysT (MJO54_08360): sulfate ABC transporter permease subunit CysT [K02046]
  cysW (MJO54_08365): sulfate ABC transporter permease subunit CysW [K02047]
  MJO54_08370: TOBE-like domain-containing protein [K02045; EC 7.3.2.3]
  MJO54_12945: ABC transporter ATP-binding protein [K15555; EC 7.6.2.14]
  MJO54_12950: ABC transporter permease [K15554]
  MJO54_12955: ABC transporter substrate-binding protein [K15553]

## Compounds on the reference map, across all species
Acetate; Succinate; 3'-Phosphoadenylyl sulfate; Adenosine 3',5'-bisphosphate; Sulfate; L-Serine; L-Methionine; Acetaldehyde; Sulfur; Sulfite; L-Cysteine; L-Homocysteine; Adenylyl sulfate; Taurine; L-Homoserine; Hydrogen sulfide; Thiosulfate; Methanethiol; Acrylic acid; Dimethyl sulfide; Propenoyl-CoA; O-Acetyl-L-serine; 3-Hydroxypropanoate; O-Succinyl-L-homoserine; 4-Methylthio-2-oxobutanoic acid; Trithionate; Tetrathionate; S-Methyl-L-methionine; 2-(Methylthio)ethanesulfonate; S,S-Dimethyl-beta-propiothetin; 3-(Methylthio)propanoate; Dimethyl sulfone; Dimethyl sulfoxide; Methanesulfonic acid; Alkanesulfonate; S-Sulfanylglutathione; Polysulfide; 3-(Methylthio)propanoyl-CoA; 3-(Methylthio)acryloyl-CoA; (2R)-2-Hydroxy-4-(methylsulfanyl)butanoate; (2R)-4-(Dimethylsulfaniumyl)-2-hydroxybutanoate; Protein-trisulfide; 3-Aminopropyl(dimethyl)sulfanium; 3-Dimethylsulfoniopropionaldehyde

Name of this pathway: Sulfur metabolism - Mycolicibacter virginiensis
KEGG pathway mvm00920
Class: Metabolism > Energy metabolism

Sulfur is an essential element for life and the metabolism of organic sulfur compounds plays an important role in the global sulfur cycle. Sulfur occurs in various oxidation states ranging from +6 in sulfate to -2 in sulfide (H2S). Sulfate reduction can occur in both an energy consuming assimilatory pathway and an energy producing dissimilatory pathway. The assimilatory pathway, which is found in a wide range of organisms, produces reduced sulfur compounds for the biosynthesis of S-containing amino acids and does not lead to direct excretion of sulfide. In the dissimilatory pathway, which is restricted to obligatory anaerobic bacterial and archaeal lineages, sulfate (or sulfur) is the terminal electron acceptor of the respiratory chain producing large quantities of inorganic sulfide. Both pathways start from the activation of sulfate by reaction with ATP to form adenylyl sulfate (APS). In the assimilatory pathway APS is converted to 3'-phosphoadenylyl sulfate (PAPS) and then reduced to sulfite, and sulfite is further reduced to sulfide by the assimilatory sulfite reductase. In the dissimilatory pathway APS is directly reduced to sulfite, and sulfite is further reduced to sulfide by the dissimilatory sulfite reductase. The capacity for oxidation of sulfur is quite widespread among bacteria and archaea, comprising phototrophs and chemolithoautotrophs. The SOX (sulfur-oxidation) system is a well-known sulfur oxidation pathway and is found in both photosynthetic and non-photosynthetic sulfur-oxidizing bacteria. Green sulfur bacteria and purple sulfur bacteria carry out anoxygenic photosynthesis with reduced sulfur compounds such as sulfide and elemental sulfur, as well as thiosulfate (in some species with the SOX system), as the electron donor for photoautotrophic growth. In some chemolithoautotrophic sulfur oxidizers (such as Thiobacillus denitrificans), it has been suggested that dissimilatory sulfur reduction enzymes operate in the reverse direction, forming a sulfur oxidation pathway from sulfite to APS and then to sulfate.

## Modules complete in this genome
  Cysteine biosynthesis, serine => cysteine (M00021)
  Assimilatory sulfate reduction, sulfate => H2S (M00176)

## Related pathways
  Glycine, serine and threonine metabolism; Cysteine and methionine metabolism; Propanoate metabolism; Methane metabolism; Other carbon fixation pathways
